MapMan bin: Cell cycle organisation > mitosis and meiosis > meiotic recombination > meiotic crossover > FANCM-MHF DNA remodeling complex
Species: Vanilla planifolia
Database: MapMan bin assignment (PLAZA 5.0)
Identifier: 13.3.5.5.4
Parent bin: Cell cycle organisation > mitosis and meiosis > meiotic recombination > meiotic crossover
Child terms with annotated genes: Cell cycle organisation > mitosis and meiosis > meiotic recombination > meiotic crossover > FANCM-MHF DNA remodeling complex > DNA translocase component FANCM (1); Cell cycle organisation > mitosis and meiosis > meiotic recombination > meiotic crossover > FANCM-MHF DNA remodeling complex > component MHF1 (1); Cell cycle organisation > mitosis and meiosis > meiotic recombination > meiotic crossover > FANCM-MHF DNA remodeling complex > component MHF2 (1)

Cell cycle organisation > mitosis and meiosis > meiotic recombination > meiotic crossover > FANCM-MHF DNA remodeling complex > DNA translocase component FANCM (1):
- HPP92_004437

Cell cycle organisation > mitosis and meiosis > meiotic recombination > meiotic crossover > FANCM-MHF DNA remodeling complex > component MHF1 (1):
- HPP92_008245

Cell cycle organisation > mitosis and meiosis > meiotic recombination > meiotic crossover > FANCM-MHF DNA remodeling complex > component MHF2 (1):
HPP92_017655
